A KEGG organism pathway
Organism: Empedobacter falsenii (Prokaryotes > Bacteria > Bacteroidota > Empedobacter)
Derived from the reference map by orthology, which does not show that the pathway is active here.
Only part of this genome's gene assignments is listed here.

Reactions
ADP-glucose => Amylose. ADP-glucose + Amylose <=> ADP + Amylose (R02421, EC 2.4.1.21). Catalysed by starch synthase: FH779_17225.
D-Glucose 1-phosphate <=> D-Glucose 6-phosphate (R08639, EC 5.4.2.2). Catalysed by phosphoglucomutase: FH779_02110.
beta-D-Glucose 1-phosphate <=> D-Glucose 6-phosphate (R11310, EC 5.4.2.6). Catalysed by beta-phosphoglucomutase: pgmB (FH779_01405).
D-Glucose 6-phosphate <=> D-Fructose 6-phosphate (R00771, EC 5.3.1.9). Catalysed by glucose-6-phosphate isomerase: FH779_00165.
Cellobiose => D-Glucose. Cellobiose + H2O <=> 2 D-Glucose (R00306, EC 3.2.1.21). Catalysed by beta-glucosidase: FH779_07720.
Cellodextrin => Cellobiose + D-Glucose. Cellodextrin + (n-2) H2O <=> (n-2) D-Glucose + Cellobiose (R02887, EC 3.2.1.21). Catalysed by beta-glucosidase: FH779_07720.
Starch => D-Glucose. Starch + H2O <=> D-Glucose + Starch (R01790, EC 3.2.1.3). Catalysed by glucan 1,4-alpha-glucosidase: FH779_01425.
Starch <=> Dextrin + Maltose (R02112, EC 3.2.1.1). Catalysed by alpha-amylase: FH779_01430.
Maltose => D-Glucose + beta-D-Glucose 1-phosphate. Maltose + Orthophosphate <=> D-Glucose + beta-D-Glucose 1-phosphate (R01555, EC 2.4.1.8). Catalysed by maltose phosphorylase: FH779_01410.
Dextrin => D-Glucose. Dextrin + H2O <=> D-Glucose + Dextrin (R01791, EC 3.2.1.3). Catalysed by glucan 1,4-alpha-glucosidase: FH779_01425.
Maltodextrin => Maltose. Maltodextrin + H2O <=> Maltose (R11262, EC 3.2.1.1). Catalysed by alpha-amylase: FH779_01430.
beta-D-Glucoside => D-Glucose. beta-D-Glucoside + H2O <=> D-Glucose + ROH (R03527, EC 3.2.1.21). Catalysed by beta-glucosidase: FH779_07720.

The pathway described above: Starch and sucrose metabolism - Empedobacter falsenii
KEGG pathway efal00500
Class: Metabolism > Carbohydrate metabolism
